A KEGG organism pathway
Organism: Enhydra lutris kenyoni (northern sea otter) (Eukaryotes > Animals > Mammals > Carnivora)
Projected from a reference pathway through KEGG orthologs, so not all of it need apply to this organism.

[Reactions]
  2-trans,6-trans-Farnesal => Farnesoic acid. 2-trans,6-trans-Farnesal + NAD+ + H2O <=> Farnesoic acid + NADH + H+ (R08146, EC 1.2.1.3). Catalysed by aldehyde dehydrogenase (NAD+): 111139236, ALDH1B1 (111146290), ALDH2 (111156326), 111160627.

This pathway is Insect hormone biosynthesis - Enhydra lutris kenyoni (northern sea otter).
KEGG pathway elk00981
Class: Metabolism > Metabolism of terpenoids and polyketides
